MapMan bin: protein > aa activation > leucine-tRNA ligase
Species: Physcomitrium patens
Database: MapMan bin assignment (MapMan 3, cosmoss V1.6)
Identifier: 29.1.4
Parent bin: protein > aa activation

Genes assigned to this bin (2):
- Pp1s38_176V6.1
- Pp1s75_41V6.1
